Protoheme biosynthesis in Segatella oris C735

Class: Porphyrin-containing compound metabolism. Proteins placed by automatic annotation (unreviewed entries).

Member: coproporphyrinogen III oxidase (coproporphyrin-forming) (EC 1.3.3.15). Genes: HMPREF0665_01701 (D7NDS7)
  coproporphyrinogen III + 3 O2 = coproporphyrin III + 3 H2O2 [RHEA:43436]
